Pathway: Chlorocyclohexane and chlorobenzene degradation - Pseudomonas sichuanensis
KEGG pathway psih00361
Organism: Pseudomonas sichuanensis (Prokaryotes > Bacteria > other Gammaproteobacteria > Pseudomonas)
Projected from a reference pathway through KEGG orthologs, so not all of it need apply to this organism.
Class: Metabolism > Xenobiotics biodegradation and metabolism

[Reactions]
* 4-Chlorocatechol => 3-Chloro-cis,cis-muconate. 4-Chlorocatechol + Oxygen <=> 3-Chloro-cis,cis-muconate (R04258, EC 1.13.11.1). Catalysed by catechol 1,2-dioxygenase: catA (LOY51_13740).
* 3-Chloro-cis,cis-muconate => Protoanemonin. 3-Chloro-cis,cis-muconate <=> Protoanemonin + Hydrochloric acid + CO2 (R05390, EC 5.5.1.1). Catalysed by muconate cycloisomerase: LOY51_13750.
* Tetrachlorocatechol => Tetrachloro-cis,cis-muconate. Tetrachlorocatechol + Oxygen <=> Tetrachloro-cis,cis-muconate (R09134, EC 1.13.11.1). Catalysed by catechol 1,2-dioxygenase: catA.
